Organism: Hyphomonas neptunium ATCC 15444. Proteins placed by automatic annotation (unreviewed entries).

Member: apolipoprotein N-acyltransferase (EC 2.3.1.269). Genes: lnt (HNE_0107, Q0C602)
  N-terminal S-1,2-diacyl-sn-glyceryl-L-cysteinyl-[lipoprotein] + a glycerophospholipid = N-acyl-S-1,2-diacyl-sn-glyceryl-L-cysteinyl-[lipoprotein] + a 2-acyl-sn-glycero-3-phospholipid + H(+) [RHEA:48228]

Pathway: lipoprotein biosynthesis (N-acyl transfer) (protein modification) in Hyphomonas neptunium ATCC 15444.
